Protein modification > glycosylation > N-linked glycosylation > dolichol-phosphate-linked oligosaccharide precursor assembly > ALG13-ALG14 UDP-N-acetylglucosamine transferase heterodimer > membrane-anchor component ALG14
Brassica napus, MapMan bin assignment (PLAZA 5.0)

Identifier: 18.1.1.4.2.2
Parent bin: Protein modification > glycosylation > N-linked glycosylation > dolichol-phosphate-linked oligosaccharide precursor assembly > ALG13-ALG14 UDP-N-acetylglucosamine transferase heterodimer

Genes assigned to this bin (5):
A01p10190, A03p51120, A08p13600, C01p12010, C07p49550
